Gut microbiome atlas model msp_1310: Porphyrin and chlorophyll metabolism
Organism: unclassified Flavonifractor (metagenomic species pangenome msp_1310)
18 reactions.
The model file names no subsystems; reactions are grouped by the subsystem or pathway that their identifiers have in BiGG, VMH, KEGG or MetaCyc, so a group may be only a fragment of its pathway.

reaction | equation | compartment | EC | gene rule | PMID
rxn00029: 5-Aminolevulinate hydro-lyase(adding 5-aminolevulinate and | 2 5-Aminolevulinate => 2 H2O + H+ + Porphobilinogen | cytosol | 4.2.1.24 | - | -
rxn00060: Porphobilinogen ammonia-lyase (polymerizing) | H2O + 4 Porphobilinogen => 4 NH3 + Hydroxymethylbilane | cytosol | 2.5.1.61, 4.3.1.8 | - | -
rxn02264: Hydroxymethylbilane hydro-lyase(cyclizing) | Hydroxymethylbilane <=> H2O + UroporphyrinogenIII | cytosol | 4.2.1.75 | - | -
rxn01629: (S)-4-Amino-5-oxopentanoate 4,5-aminomutase | 5-Aminolevulinate <=> L-Glutamate1-semialdehyde | cytosol | 5.4.3.8 | - | -
rxn06591: L-glutamate-semialdehyde: NADP+ | NADPH + H+ + L-Glutamyl-tRNA-Glu <=> NADP + L-Glutamate1-semialdehyde + tRNA-Glu | cytosol | 1.2.1.70 | - | -
rxn06937: L-Glutamate:tRNA(Glu) ligase (AMP-forming) | ATP + L-Glutamate + H+ + tRNA-Glu => PPi + AMP + L-Glutamyl-tRNA-Glu | cytosol | 6.1.1.17, 6.1.1.24 | - | -
rxn02056: S-Adenosyl-L-methionine:uroporphyrin-III C-methyltransferase | 2 H+ + Siroheme => Sirohydrochlorin + Fe2+ | cytosol | 4.99.1.4 | - | -
rxn02774: S-Adenosyl-L-methionine:uroporphyrin-III C-methyltransferase | NADH + H+ + Sirohydrochlorin => NAD + Precorrin 2 | cytosol | 1.3.1.76, 2.1.1.107 | - | -
rxn02303: Coproporphyrinogen:oxygen oxidoreductase(decarboxylating) | O2 + 2 H+ + CoproporphyrinogenIII => 2 H2O + 2 CO2 + ProtoporphyrinogenIX | cytosol | 1.3.3.3 | - | -
rxn04704: coproporphyrinogen-III:S-adenosyl-L-methionine | 2 S-Adenosyl-L-methionine + CoproporphyrinogenIII <=> 2 CO2 + 2 L-Methionine + ProtoporphyrinogenIX + 2 5'-Deoxyadenosine | cytosol | 1.3.99.22 | - | -
rxn03492: precorrin-6Y:NADP+ oxidoreductase | NADP + Precorrin 6B <=> NADPH + H+ + Precorrin 6A | cytosol | 1.3.1.54 | - | -
rxn04050: precorrin-6A reductase | NADPH + H+ + Cobalt-precorrin 6 <=> NADP + Cobalt-precorrin 6B | cytosol | 1.3.1.54 | - | -
rxn04385: L-threonine-O-3-phosphate carboxy-lyase | H+ + L-Threonine phosphate => CO2 + (R)-1-Aminopropan-2-yl phosphate | cytosol | 4.1.1.81 | - | -
rxn03491: S-Adenosyl-L-methionine:1-precorrin-6Y C5,15-methyltransferase | 2 S-Adenosyl-L-methionine + Precorrin 6B <=> CO2 + 2 S-Adenosyl-homocysteine + 2 H+ + Precorrin 8 | cytosol | 2.1.1.132 | - | -
rxn03514: S-adenosyl-L-methionine:precorrin-4 C11 methyltransferase | S-Adenosyl-L-methionine + Precorrin 4 <=> S-Adenosyl-homocysteine + H+ + Precorrin 5 | cytosol | 2.1.1.133 | - | -
rxn04048: cobalt-precorrin-4 methyltransferase | S-Adenosyl-L-methionine + Cobalt-precorrin 4 <=> S-Adenosyl-homocysteine + Cobalt-precorrin 5 | cytosol | 2.1.1.133 | - | -
rxn07587 | S-Adenosyl-homocysteine + H+ + Cobalt-precorrin 6 => S-Adenosyl-L-methionine + Cobalt-precorrin 5B | cytosol | 2.1.1.195 | - | -
rxn03512: Precorrin 8X 11,12-methylmutase | H+ + Precorrin 8 <=> Hydrogenobyrinate | cytosol | 5.4.1.2 | - | -